MapMan bin: Cell wall organisation > hemicellulose > heteromannan > biosynthesis
Species: Miscanthus sinensis
Database: MapMan bin assignment (PLAZA 5.0)
Identifier: 21.2.3.1
Parent bin: Cell wall organisation > hemicellulose > heteromannan
Child terms with annotated genes: Cell wall organisation > hemicellulose > heteromannan > biosynthesis > mannan synthase activities (22); Cell wall organisation > hemicellulose > heteromannan > biosynthesis > mannan biosynthesis accessory protein (2); Cell wall organisation > hemicellulose > heteromannan > biosynthesis > galactoglucomannan galactosyltransferase (MUCI10) (5)

Cell wall organisation > hemicellulose > heteromannan > biosynthesis > mannan synthase activities (22):
Misin01G229400, Misin01G263100, Misin01G468200, Misin02G221500, Misin03G345700, Misin04G129500, Misin04G367200, Misin07G073200, Misin07G302800, Misin07G328700, Misin08G096300, Misin08G270600, Misin13G083700, Misin13G113600, Misin14G120100, Misin15G131500, Misin18G022600, Misin18G102600, Misin19G010500, Misin19G101000, Misin19G142500, Misin19G190700

Cell wall organisation > hemicellulose > heteromannan > biosynthesis > mannan biosynthesis accessory protein (2):
- Misin04G235000
- Misin03G214800

Cell wall organisation > hemicellulose > heteromannan > biosynthesis > galactoglucomannan galactosyltransferase (MUCI10) (5):
Misin09G145900 Misin09G146600 Misin10G124200 Misin10G125100 MisinT409000
